A KEGG organism pathway
Organism: Desulfurispirillum indicum (Prokaryotes > Bacteria > Chrysiogenota > Desulfurispirillum)
Projected from a reference pathway through KEGG orthologs, so not all of it need apply to this organism.
Only part of this genome's gene assignments is listed here.

Reaction sequence 1:
Step 1: Dimethylallyl diphosphate + Isopentenyl diphosphate => Geranyl diphosphate. Dimethylallyl diphosphate + Isopentenyl diphosphate <=> Diphosphate + Geranyl diphosphate (R01658, EC 2.5.1.1). Catalysed by geranylgeranyl diphosphate synthase, type II: Selin_1625.
Step 2: Geranyl diphosphate + Isopentenyl diphosphate => trans,trans-Farnesyl diphosphate. Geranyl diphosphate + Isopentenyl diphosphate <=> Diphosphate + trans,trans-Farnesyl diphosphate (R02003, EC 2.5.1.10). Catalysed by geranylgeranyl diphosphate synthase, type II: Selin_1625.
Step 3: trans,trans-Farnesyl diphosphate + Isopentenyl diphosphate => Geranylgeranyl diphosphate. trans,trans-Farnesyl diphosphate + Isopentenyl diphosphate <=> Diphosphate + Geranylgeranyl diphosphate (R02061, EC 2.5.1.29). Catalysed by geranylgeranyl diphosphate synthase, type II: Selin_1625.

Further reactions:
* Acetyl-CoA <=> Acetoacetyl-CoA. 2 Acetyl-CoA <=> CoA + Acetoacetyl-CoA (R00238, EC 2.3.1.9). Catalysed by acetyl-CoA C-acetyltransferase: Selin_1399.
* D-Glyceraldehyde 3-phosphate + Pyruvate <=> 1-Deoxy-D-xylulose 5-phosphate. Pyruvate + D-Glyceraldehyde 3-phosphate <=> 1-Deoxy-D-xylulose 5-phosphate + CO2 (R05636, EC 2.2.1.7). Catalysed by 1-deoxy-D-xylulose-5-phosphate synthase: Selin_1626.
* 4-(Cytidine 5'-diphospho)-2-C-methyl-D-erythritol => 2-Phospho-4-(cytidine 5'-diphospho)-2-C-methyl-D-erythritol. 4-(Cytidine 5'-diphospho)-2-C-methyl-D-erythritol + ATP <=> 2-Phospho-4-(cytidine 5'-diphospho)-2-C-methyl-D-erythritol + ADP (R05634, EC 2.7.1.148). Catalysed by 4-diphosphocytidyl-2-C-methyl-D-erythritol kinase: Selin_1323.

Name of this pathway: Terpenoid backbone biosynthesis - Desulfurispirillum indicum
KEGG pathway din00900
Class: Metabolism > Metabolism of terpenoids and polyketides

Terpenoids, also known as isoprenoids, are a large class of natural products consisting of isoprene (C5) units. There are two biosynthetic pathways, the mevalonate pathway and the non-mevalonate pathway or the MEP/DOXP pathway, for the terpenoid building blocks: isopentenyl diphosphate (IPP) and dimethylallyl diphosphate (DMAPP). The action of prenyltransferases then generates higher-order building blocks: geranyl diphosphate (GPP), farsenyl diphosphate (FPP), and geranylgeranyl diphosphate (GGPP), which are the precursors of monoterpenoids (C10), sesquiterpenoids (C15), and diterpenoids (C20), respectively. Condensation of these building blocks gives rise to the precursors of sterols (C30) and carotenoids (C40). The MEP/DOXP pathway is absent in higher animals and fungi, but in green plants the MEP/DOXP and mevalonate pathways co-exist in separate cellular compartments. The MEP/DOXP pathway, operating in the plastids, is responsible for the formation of essential oil monoterpenes and linalyl acetate, some sesquiterpenes, diterpenes, and carotenoids and phytol. The mevalonate pathway, operating in the cytosol, gives rise to triterpenes, sterols, and most sesquiterpenes.
